Organism: Oryza sativa ssp. indica
Source: MapMan bin assignment (PLAZA 5.0)

Protein (3):
OsR498G0510863900.01 OsR498G0102470900.01 OsR498G0409549500.01

CCM maturation system (8):
OsR498G0611895500.01, OsR498G0022232900.01, OsR498G0022197400.01, OsR498G0022225300.01, OsR498G0611890500.01, OsR498G0203402100.01, OsR498G0409321000.01, OsR498G0022218200.01

MapMan bin: Cellular respiration > oxidative phosphorylation > cytochrome c
Identifier: 2.4.4
Parent bin: Cellular respiration > oxidative phosphorylation
Child terms with annotated genes: Cellular respiration > oxidative phosphorylation > cytochrome c > cytochrome c protein (3); Cellular respiration > oxidative phosphorylation > cytochrome c > CCM cytochrome c maturation system (system I) (8)
